Organism: Aeromicrobium terrae. Proteins placed by automatic annotation (unreviewed entries).

Sub-pathway: S-adenosyl-L-methionine from L-methionine
Step 1 of 1: methionine adenosyltransferase (EC 2.5.1.6). Genes: metK (FHP06_01775, A0A5C8NRC9)
  L-methionine + ATP + H2O = S-adenosyl-L-methionine + phosphate + diphosphate [RHEA:21080]

Pathway: S-adenosyl-L-methionine biosynthesis (amino-acid biosynthesis) in Aeromicrobium terrae.
